Organism: Campylobacter showae CSUNSWCD
Category: Metabolite Pathway / Metabolic
Propagated by homology from SMP0002044

Description:
The degradation of N-acetylneuraminate begins with its incorporation into the cytosol through a hydrogen symporter. Once inside the cytosol it is degraded by a N-acetylneuraminate lyase resulting in a release of a pyruvic acid and N-acetymannosamine. The latter compound is phosphorylated by an ATP driven N-Acetylmannosamine kinase resulting in the release of an ADP, a hydrogen ion and a N-Acetyl-D-mannosamine 6-phosphate. This phosphorylated compound is then metabolized by a putative N-acetylmannosamine-6-phosphate 2-epimerase resulting in the release of a N-Acetyl-D-glucosamine 6-phosphate. This compound is then deacetylated through a N-acetylglucosamine-6-phosphate deacetylase resulting in the release of an Acetic acid and a glucosamine 6-phosphate This compound can then be deaminated through a glucosamine-6-phosphate deaminase resulting in the release of an ammonium and a beta-D-fructofuranose 6-phosphate which can then be incorporated into the glycolysis pathway.

Reactions among these elements:
1. Glucosamine 6-phosphate => D-glucosamine 6-phosphate

Proteins:
Pyruvate dehydrogenase

Genes in the diagram:
CSUNSWCD_140, dapA, CSUNSWCD_2230, CSUNSWCD_1418, CSUNSWCD_229, leuS

Compounds and other labels in the diagram:
Acetic acid; Adenosine diphosphate; Adenosine triphosphate; Ammonium; D-glucosamine 6-phosphate; Glucosamine 6-phosphate; Hydrogen Ion; N-Acetyl-D-Glucosamine 6-Phosphate; N-Acetyl-D-mannosamine 6-phosphate; N-Acetylmannosamine; N-Acetylneuraminic acid; Pyruvic acid; Water; β-D-fructofuranose 6-phosphate

Pathway: N-Acetylneuraminate, N-Acetylmannosamine, and N-Acetylglucosamine Degradation (SMP0471545)